Protein biosynthesis
Carpinus fangiana, MapMan bin assignment (PLAZA 5.0)

Identifier: 17
Child terms with annotated genes: Protein biosynthesis > ribosome biogenesis (288); Protein biosynthesis > aminoacyl-tRNA synthetase activities (67); Protein biosynthesis > mRNA quality control (32); Protein biosynthesis > translation initiation (66); Protein biosynthesis > translation elongation (19); Protein biosynthesis > translation termination (2); Protein biosynthesis > organelle machinery (117)

Protein biosynthesis > ribosome biogenesis (288):
Cfa000204, Cfa000365, Cfa000956, Cfa001023, Cfa001218, Cfa001283, Cfa001352, Cfa001376, Cfa001511, Cfa001594, Cfa001600, Cfa001678, Cfa001679, Cfa001743, Cfa001745, Cfa002013, Cfa002136, Cfa002196, Cfa002330, Cfa002341, Cfa002549, Cfa002573, Cfa002719, Cfa002841, Cfa002871,
Cfa003025, Cfa003131, Cfa003265, Cfa003357, Cfa003459, Cfa003489, Cfa003490, Cfa003508, Cfa003549, Cfa003609, Cfa003716, Cfa003820, Cfa003935, Cfa004127, Cfa004180, Cfa004311, Cfa004428, Cfa004485, Cfa004544, Cfa004591, Cfa004642, Cfa004766, Cfa004853, Cfa004971, Cfa005063,
Cfa005371, Cfa005486, Cfa005512, Cfa005804, Cfa005904, Cfa005910, Cfa005931, Cfa006159, Cfa006370, Cfa006469, Cfa006691, Cfa006835, Cfa006962, Cfa007155, Cfa007206, Cfa007235, Cfa007295, Cfa007372, Cfa007471, Cfa007645, Cfa007646, Cfa007659, Cfa007661, Cfa007697, Cfa007699,
Cfa007921, Cfa008013, Cfa008147, Cfa008157, Cfa008222, Cfa008223, Cfa008538, Cfa008676, Cfa008677, Cfa008678, Cfa008753, Cfa008853, Cfa008985, Cfa009000, Cfa009095, Cfa009207, Cfa009489, Cfa009726, Cfa009894, Cfa009920, Cfa010014, Cfa010016, Cfa010059, Cfa010182, Cfa010257,
Cfa010283, Cfa010285, Cfa010364, Cfa010452, Cfa010504, Cfa010562, Cfa010607, Cfa010640, Cfa010726, Cfa010741, Cfa010803, Cfa010935, Cfa010945, Cfa011027, Cfa011225, Cfa011249, Cfa011266, Cfa011268, Cfa011314, Cfa011454, Cfa011670, Cfa011724, Cfa011756, Cfa011879, Cfa012156,
Cfa012352, Cfa012353, Cfa012613, Cfa012674, Cfa012748, Cfa013045, Cfa013109, Cfa013262, Cfa013299, Cfa013301, Cfa013402, Cfa013427, Cfa013429, Cfa013465, Cfa013489, Cfa013557, Cfa013573, Cfa013616, Cfa013762, Cfa013903, Cfa014010, Cfa014311, Cfa014435, Cfa014436, Cfa014474,
Cfa014508, Cfa014556, Cfa014656, Cfa014920, Cfa015174, Cfa015219, Cfa015342, Cfa015436, Cfa015449, Cfa015611, Cfa015641, Cfa016059, Cfa016141, Cfa016303, Cfa016373, Cfa016441, Cfa016579, Cfa016634, Cfa016658, Cfa016755, Cfa016817, Cfa016891, Cfa016917, Cfa016938, Cfa017078,
Cfa017109, Cfa017177, Cfa017267, Cfa017397, Cfa017431, Cfa017497, Cfa017514, Cfa017563, Cfa017612, Cfa017617, Cfa017855, Cfa017978, Cfa018013, Cfa018082, Cfa018157, Cfa018383, Cfa018843, Cfa018857, Cfa019036, Cfa019150, Cfa019204, Cfa019303, Cfa019476, Cfa019574, Cfa019648,
Cfa019697, Cfa019702, Cfa019753, Cfa019754, Cfa020107, Cfa020115, Cfa020146, Cfa020548, Cfa020553, Cfa020756, Cfa020907, Cfa020948, Cfa021212, Cfa021446, Cfa021513, Cfa021710, Cfa021813, Cfa021842, Cfa021869, Cfa021940, Cfa022130, Cfa022185, Cfa022266, Cfa022413, Cfa022420,
Cfa022606, Cfa022688, Cfa022702, Cfa022757, Cfa022885, Cfa022899, Cfa023089, Cfa023166, Cfa023227, Cfa023248, Cfa023339, Cfa023388, Cfa023391, Cfa023432, Cfa023575, Cfa023737, Cfa023802, Cfa023814, Cfa023894, Cfa023914, Cfa024010, Cfa024104, Cfa024277, Cfa024396, Cfa024410,
Cfa024431, Cfa024447, Cfa024470, Cfa024485, Cfa024552, Cfa024589, Cfa024804, Cfa024923, Cfa024980, Cfa025064, Cfa025099, Cfa025296, Cfa025315, Cfa025477, Cfa025549, Cfa025636, Cfa025712, Cfa025732, Cfa025876, Cfa025887, Cfa025901, Cfa025982, Cfa026323, Cfa026475, Cfa026526,
Cfa026542, Cfa026698, Cfa026849, Cfa026891, Cfa026912, Cfa026959, Cfa026970, Cfa026974, Cfa027004, Cfa027057, Cfa027112, Cfa027159, Cfa027221

Protein biosynthesis > aminoacyl-tRNA synthetase activities (67):
- Cfa017616
- Cfa006580
- Cfa001206
- Cfa015943
- Cfa015386
- Cfa002591
- Cfa024575
- Cfa024060
- Cfa023978
- Cfa014797
- Cfa025385
- Cfa005345
- Cfa016279
- Cfa022327
- Cfa011065
- Cfa020353
- Cfa022583
- Cfa023426
- Cfa004912
- Cfa005396
- Cfa004713
- Cfa010334
- Cfa023476
- Cfa013121
- Cfa000174
- Cfa013451
- Cfa009558
- Cfa010638
- Cfa002235
- Cfa021716
- Cfa009452
- Cfa008076
- Cfa012720
- Cfa024571
- Cfa023645
- Cfa024979
- Cfa023421
- Cfa017719
- Cfa026384
- Cfa026798
- Cfa025429
- Cfa001500
- Cfa003139
- Cfa013226
- Cfa015867
- Cfa027124
- Cfa015720
- Cfa025754
- Cfa008272
- Cfa026018
- Cfa022007
- Cfa005003
- Cfa009117
- Cfa023769
- Cfa015768
- Cfa004677
- Cfa024387
- Cfa017888
- Cfa015865
- Cfa027221
- Cfa000667
- Cfa012627
- Cfa021591
- Cfa006930
- Cfa018257
- Cfa005390
- Cfa026647

Protein biosynthesis > mRNA quality control (32):
- Cfa001582
- Cfa001701
- Cfa002053
- Cfa002698
- Cfa002724
- Cfa003282
- Cfa003611
- Cfa003709
- Cfa004948
- Cfa005544
- Cfa005552
- Cfa006012
- Cfa006285
- Cfa008020
- Cfa008128
- Cfa009811
- Cfa009857
- Cfa009863
- Cfa010289
- Cfa012367
- Cfa013259
- Cfa015689
- Cfa021630
- Cfa022202
- Cfa022788
- Cfa023617
- Cfa023687
- Cfa023803
- Cfa024964
- Cfa025106
- Cfa025376
- Cfa026616

Protein biosynthesis > translation initiation (66):
- Cfa001055
- Cfa013020
- Cfa004548
- Cfa000245
- Cfa002937
- Cfa003556
- Cfa023497
- Cfa014430
- Cfa003466
- Cfa014288
- Cfa013349
- Cfa017976
- Cfa011960
- Cfa021244
- Cfa024070
- Cfa026236
- Cfa023881
- Cfa022448
- Cfa009231
- Cfa007477
- Cfa011843
- Cfa018263
- Cfa005190
- Cfa019834
- Cfa003844
- Cfa022230
- Cfa006257
- Cfa010518
- Cfa007870
- Cfa001419
- Cfa016772
- Cfa006351
- Cfa017656
- Cfa007954
- Cfa009930
- Cfa020805
- Cfa001356
- Cfa020339
- Cfa007317
- Cfa004043
- Cfa001420
- Cfa027374
- Cfa022414
- Cfa020406
- Cfa026927
- Cfa011034
- Cfa024718
- Cfa026484
- Cfa015169
- Cfa010888
- Cfa026925
- Cfa002667
- Cfa011035
- Cfa006289
- Cfa017072
- Cfa014774
- Cfa014799
- Cfa018064
- Cfa017363
- Cfa015400
- Cfa026105
- Cfa022211
- Cfa017421
- Cfa006672
- Cfa013302
- Cfa008706

Protein biosynthesis > translation elongation (19):
- Cfa002394
- Cfa003130
- Cfa004943
- Cfa005566
- Cfa006359
- Cfa006669
- Cfa008918
- Cfa010155
- Cfa010190
- Cfa011359
- Cfa014934
- Cfa014935
- Cfa018527
- Cfa018836
- Cfa019280
- Cfa020057
- Cfa021050
- Cfa025460
- Cfa026016

Protein biosynthesis > translation termination (2):
- Cfa012297
- Cfa026567

Protein biosynthesis > organelle machinery (117):
Cfa013851, Cfa004893, Cfa014325, Cfa020606, Cfa002866, Cfa016106, Cfa022637, Cfa020087, Cfa000593, Cfa001995, Cfa015965, Cfa006171, Cfa006240, Cfa011974, Cfa002095, Cfa013858, Cfa002830, Cfa011223, Cfa006096, Cfa019443, Cfa016984, Cfa014413, Cfa019082, Cfa006747, Cfa003224,
Cfa020803, Cfa005597, Cfa021121, Cfa021581, Cfa025056, Cfa012783, Cfa009330, Cfa005743, Cfa020715, Cfa007088, Cfa004136, Cfa009693, Cfa011224, Cfa000493, Cfa023008, Cfa007223, Cfa016160, Cfa007412, Cfa016168, Cfa000921, Cfa007410, Cfa019225, Cfa010727, Cfa016750, Cfa017230,
Cfa010288, Cfa019938, Cfa017079, Cfa015966, Cfa020874, Cfa006104, Cfa003703, Cfa022317, Cfa016275, Cfa007858, Cfa020215, Cfa023704, Cfa011705, Cfa008892, Cfa003882, Cfa005479, Cfa007237, Cfa018591, Cfa011892, Cfa007957, Cfa011659, Cfa018462, Cfa001907, Cfa007862, Cfa002651,
Cfa013817, Cfa019137, Cfa000492, Cfa012671, Cfa015690, Cfa014169, Cfa000163, Cfa020783, Cfa026916, Cfa005487, Cfa001576, Cfa003386, Cfa021572, Cfa016214, Cfa021053, Cfa023336, Cfa007463, Cfa004894, Cfa007253, Cfa019012, Cfa013273, Cfa014753, Cfa006638, Cfa021143, Cfa003706,
Cfa015569, Cfa002662, Cfa014653, Cfa011126, Cfa021431, Cfa005001, Cfa009091, Cfa021370, Cfa017035, Cfa020459, Cfa015730, Cfa015763, Cfa015516, Cfa000678, Cfa000461, Cfa000246, Cfa024847
